Coenzyme metabolism > tetrapyrrol biosynthesis > siroheme synthesis > uroporphyrinogen III methyltransferase
Galdieria sulphuraria, MapMan bin assignment (Mercator4 X4, Ensembl Plants 39)

Identifier: 7.12.3.1
Parent bin: Coenzyme metabolism > tetrapyrrol biosynthesis > siroheme synthesis

Genes assigned to this bin (1):
- Gasu_63450 (uroporphyrin-III C-methyltransferase)
